Oxidative phosphorylation in Fusarium mexicanum

Class: Energy metabolism. Proteins placed by automatic annotation (unreviewed entries).

Other members. Genes: FMEXI_9404 (A0A8H5IME4), FMEXI_5217 (A0A8H5J483)
